S-adenosylmethioninamine biosynthesis in Neomoorella glycerini

Class: Amine and polyamine biosynthesis. Proteins placed by automatic annotation (unreviewed entries).

Sub-pathway: S-adenosylmethioninamine from S-adenosyl-L-methionine
Step 1 of 1: adenosylmethionine decarboxylase (EC 4.1.1.50). Genes: speH (MGLY_30710, A0A6I5ZWD3)
  S-adenosyl-L-methionine + H(+) = S-adenosyl 3-(methylsulfanyl)propylamine + CO2 [RHEA:15981]
